Glycerol degradation via glycerol kinase pathway in Microbacterium enclense

Class: Polyol metabolism. Proteins placed by automatic annotation (unreviewed entries).

Sub-pathway: sn-glycerol 3-phosphate from glycerol
Step 1 of 1: glycerol kinase (EC 2.7.1.30). Genes: glpK (SAMN05216418_2028, A0A1G6KLU4)
  glycerol + ATP = sn-glycerol 3-phosphate + ADP + H(+) [RHEA:21644]
